4-aminobutanoate degradation IV

Organism: Rosa multiflora
Source: RmultifloraCyc enzyme list, placed on PMN pathways by enzyme name (computationally predicted pathway/genome database)

Identifier: PWY-6473
Synonyms: GABA metabolism during fruit ripening; 4-aminobutyrate degradation IV; 4-aminobutanoic acid degradation IV
Pathway class: 4-Aminobutanoate Degradation
Evidence in the reference record: computational

Summary (from the reference record of this pathway):
General background: 4-aminobutyrate (syn. γ-aminobutyrate - GABA), a non-protein amino acid represents an important component of the free amino acid pool in plants [PMID 10529826]. It has been demonstrated that GABA is involved in many physiological incidents in plants such as stress protection, contribution to C:N balance, regulation of cytosolic pH, defense against pathogens, and a role of osmoregulation in the cell (for comprehensive review see [PMID 15003233]. In addition a new role has been attributed to GABA, the role of a signaling compound involved in plant glutamate regulation [PMID 14624837] [PMID 15003233]. About the pathway: The degradation of γ:-aminobutyrate (also referred to as GABA shunt) comprises basically three enzymatic steps, a decarboyxlation step from glutamate (compare L-glutamate degradation IV), a transamination step that converts GABA into succinic semialdehyde followed by a dehydrogenase that forms succinate. Succinate than may enter the TCA cycle II (plants and fungi) which is a central component of carbohydrate metabolism. The following enzyme, succinic semialdehyde dehydrogenase (SSADH) can catalyze the turnover of the semialdehyde to succinate either using NAD or NADP as cofactors. So far only the NAD-dependent succinic semialdehyde dehydrogenase has been identified and characterized in <Arabidopsis thaliana [PMID 12740438] [PMID 10517851]. Arabiodpsis mutants deficient in SSADH are characterized by the accumulation of reactive oxygen intermediates (ROI) that causes necrotic lesions and dwarfism. Moreover these plants accumulate γ-hydroxybutyrate a side product which may be the reason for observed aberrant phenotypes indicating a possible relationship between GABA shunt and the occurrence of ROI [PMID 15642352]. About This Pathway 4-aminobutanoate is a neurotransmitter inhibitor and is known to lower the blood pressure in humans [PMID 12627188]. The foods containing 4-aminobutanoate or GABA receives a lot of attention due to their known human health benefits. Wheat germ, wine and chocolate are some of the food products containing 4-aminobutanoate. Several plants synthesize GABA under stress conditions such as anaerobic conditions, low pH, low or high temperatures, darkness, and mechanical manipulation. GABA in plants provides protection against oxidative stress, and is also involved in pollen growth and development. Solanum lycopersicum plants have relatively higher levels of GABA [PMID 17955994], the molecular mechanism underlying GABA accumulation and catabolism is only now being revealed with several enzymes in this pathways being cloned and characterized [PMID 18713763]. It is currently assumed that the main GABA transaminase in plants utilizes pyruvate rather than 2-ketoglutarate. In Arabidopsis thaliana, only the AT3G22200-LER gene, which encodes a pyruvate-dependent transminase (GABA-TP), have been isolated. In an in vitro study, recombinant Arabidopsis GABA-TP used pyruvate and glyoxylate but not 2;-ketoglutarate as an amine acceptor. The GABA contents in flowers of an Arabidopsis GABA-TP-disrupted mutant were 100-fold higher than those measured in wild-type plants [PMID 12859897]. Transaminase activity has also been studied in soybean seeds, rice roots, tobacco leaves, radish mature leaves, tomato leaves and potato tubers, and in all of these cases, pyruvate-dependent activities were 1.2-19 times higher than 2-ketoglutarate-dependent activities [PMID 16658005, 16663565]. The dehydrogenases studied from plants so far appear to prefer NAD [PMID 18713763].

Steps:
1. 4-aminobutanoate + pyruvate => succinate semialdehyde + L-alanine (EC 2.6.1.96; RXN-6902)
   enzyme: gamma aminobutyrate transaminase, encoded by RMU_SC0018730.1_G000001, RMU_SC0002187.1_G000020, RMU_SSC0000024.1_G000016
2. succinate semialdehyde + H2O + NAD+ => succinate + NADH + 2 H+ (EC 1.2.1.24; SUCCINATE-SEMIALDEHYDE-DEHYDROGENASE-RXN)
   enzyme: succinate semialdehyde dehydrogenase (NAD+), encoded by RMU_SC0023767.1_G000001

Genes (4): RMU_SC0018730.1_G000001, RMU_SC0002187.1_G000020, RMU_SSC0000024.1_G000016, RMU_SC0023767.1_G000001
